Organism: Onishia taeanensis. Proteins placed by automatic annotation (unreviewed entries).

Member: glycine hydroxymethyltransferase (EC 2.1.2.1). Genes: glyA (SAMN05216571_101142, A0A1G7MZJ9), glyA (SAMN05216571_102355, A0A1G7PKZ5)
  (6R)-5,10-methylene-5,6,7,8-tetrahydrofolate + glycine + H2O = (6S)-5,6,7,8-tetrahydrofolate + L-serine [RHEA:15481]
Member: methylenetetrahydrofolate reductase (NADH) (EC 1.5.1.54); methylenetetrahydrofolate reductase [NAD(P)H] (EC 1.5.1.20). Genes: SAMN05216571_11419 (A0A1G7UCM3)
  (6S)-5-methyl-5,6,7,8-tetrahydrofolate + NAD(+) = (6R)-5,10-methylene-5,6,7,8-tetrahydrofolate + NADH + H(+) [RHEA:19821]
Member: methylenetetrahydrofolate dehydrogenase (NADP(+)) (EC 1.5.1.5); methenyltetrahydrofolate cyclohydrolase (EC 3.5.4.9). Genes: folD (SAMN05216571_11919, A0A1G7V681)
  (6R)-5,10-methylene-5,6,7,8-tetrahydrofolate + NADP(+) = (6R)-5,10-methenyltetrahydrofolate + NADPH [RHEA:22812]
  (6R)-5,10-methenyltetrahydrofolate + H2O = (6R)-10-formyltetrahydrofolate + H(+) [RHEA:23700]

Pathway: tetrahydrofolate interconversion (one-carbon metabolism) in Onishia taeanensis.
